Organism: Marchantia polymorpha
Source: MapMan bin assignment (MapMan store resource 538)

Component (1):
mapoly0063s0082

Component (1):
mapoly0013s0094

MapMan bin: Nucleotide metabolism > purines > catabolism > NSH1-NSH2 nucleoside hydrolase heterodimer
Identifier: 6.1.5.3
Parent bin: Nucleotide metabolism > purines > catabolism
Child terms with annotated genes: Nucleotide metabolism > purines > catabolism > NSH1-NSH2 nucleoside hydrolase heterodimer > component NSH1 (1); Nucleotide metabolism > purines > catabolism > NSH1-NSH2 nucleoside hydrolase heterodimer > component NSH2 (1)
